Lipoprotein biosynthesis (signal peptide cleavage) in Tardibacter chloracetimidivorans

Class: Protein modification. Proteins placed by automatic annotation (unreviewed entries).

Other members. Genes: lspA (BSL82_12570, A0A1L3ZZT2)
